A KEGG organism pathway
Organism: Nocardioides seonyuensis (Prokaryotes > Bacteria > Actinomycetota > Nocardioides)
Genes are placed on KEGG's reference pathway by orthology. The organism may not use every step.
Only part of this genome's gene assignments is listed here.

[Reaction sequence 1]
(1) L-Glutamyl-tRNA(Glu) => (S)-4-Amino-5-oxopentanoate. L-Glutamyl-tRNA(Glu) + NADPH + H+ <=> (S)-4-Amino-5-oxopentanoate + tRNA(Glu) + NADP+ (R04109, EC 1.2.1.70). Catalysed by glutamyl-tRNA reductase: EXE58_05270.
(2) (S)-4-Amino-5-oxopentanoate => 5-Aminolevulinate. 5-Aminolevulinate <=> (S)-4-Amino-5-oxopentanoate (R02272, EC 5.4.3.8). Catalysed by glutamate-1-semialdehyde 2,1-aminomutase: hemL (EXE58_05245).
(3) 5-Aminolevulinate => Porphobilinogen. 2 5-Aminolevulinate <=> Porphobilinogen + 2 H2O (R00036, EC 4.2.1.24). Catalysed by porphobilinogen synthase: hemB (EXE58_05255).
(4) Porphobilinogen => Hydroxymethylbilane. 4 Porphobilinogen + H2O <=> Hydroxymethylbilane + 4 Ammonia (R00084, EC 2.5.1.61). Catalysed by hydroxymethylbilane synthase: hemC (EXE58_05265).
(5) Hydroxymethylbilane => Uroporphyrinogen III. Hydroxymethylbilane <=> Uroporphyrinogen III + H2O (R03165, EC 4.2.1.75). Catalysed by uroporphyrinogen-III synthase: EXE58_06390; uroporphyrinogen III methyltransferase / synthase: EXE58_05260.
(6) Uroporphyrinogen III => Coproporphyrinogen III. Uroporphyrinogen III <=> Coproporphyrinogen III + 4 CO2 (R03197, EC 4.1.1.37). Catalysed by uroporphyrinogen decarboxylase: hemE (EXE58_12140).
(7) Coproporphyrinogen III => Coproporphyrin III. Coproporphyrinogen III + 3 Oxygen <=> Coproporphyrin III + 3 Hydrogen peroxide (R04178, EC 1.3.3.15). Catalysed by protoporphyrinogen/coproporphyrinogen III oxidase: hemG (EXE58_03665), EXE58_12155.
(8) Coproporphyrin III => Fe-coproporphyrin III. Fe-coproporphyrin III + 2 H+ <=> Coproporphyrin III + Fe2+ (R11329, EC 4.99.1.9). Catalysed by protoporphyrin/coproporphyrin ferrochelatase: EXE58_16655.
(9) Fe-coproporphyrin III => Heme. Fe-coproporphyrin III + 2 Hydrogen peroxide <=> Heme + 2 CO2 + 4 H2O (R11522, EC 1.3.98.5). Catalysed by hydrogen peroxide-dependent heme synthase: EXE58_12160.

[Reaction sequence 2]
(1) L-Glutamyl-tRNA(Glu) => (S)-4-Amino-5-oxopentanoate. Reaction R04109 (EXE58_05270), as in step 1 of reaction sequence 1.
(2) (S)-4-Amino-5-oxopentanoate => 5-Aminolevulinate. Reaction R02272 (hemL), as in step 2 of reaction sequence 1.
(3) 5-Aminolevulinate => Porphobilinogen. Reaction R00036 (hemB), as in step 3 of reaction sequence 1.
(4) Porphobilinogen => Hydroxymethylbilane. Reaction R00084 (hemC), as in step 4 of reaction sequence 1.
(5) Hydroxymethylbilane => Uroporphyrinogen III. Reaction R03165 (EXE58_06390, EXE58_05260), as in step 5 of reaction sequence 1.
(6) Uroporphyrinogen III => Precorrin 2. 2 S-Adenosyl-L-methionine + Uroporphyrinogen III <=> 2 S-Adenosyl-L-homocysteine + Precorrin 2 (R03194, EC 2.1.1.107). Catalysed by uroporphyrin-III C-methyltransferase / precorrin-2 dehydrogenase / sirohydrochlorin ferrochelatase: cobA (EXE58_17885); uroporphyrin-III C-methyltransferase: cobA (EXE58_16750); uroporphyrinogen III methyltransferase / synthase: EXE58_05260.
(7) Precorrin 2 => Sirohydrochlorin. Precorrin 2 + NAD+ <=> Sirohydrochlorin + NADH + H+ (R03947, EC 1.3.1.76). Catalysed by uroporphyrin-III C-methyltransferase / precorrin-2 dehydrogenase / sirohydrochlorin ferrochelatase: cobA.
(8) Sirohydrochlorin => Siroheme. Siroheme + 2 H+ <=> Fe2+ + Sirohydrochlorin (R02864, EC 4.99.1.4). Catalysed by uroporphyrin-III C-methyltransferase / precorrin-2 dehydrogenase / sirohydrochlorin ferrochelatase: cobA.

[Reaction sequence 3 (genes listed for only part of it)]
(1) Uroporphyrinogen III => Precorrin 2. Reaction R03194 (cobA, EXE58_05260), as in step 6 of reaction sequence 2.
(2) Precorrin 2 => Precorrin 3A. S-Adenosyl-L-methionine + Precorrin 2 <=> S-Adenosyl-L-homocysteine + Precorrin 3A + H+ (R03948, EC 2.1.1.130). Catalysed by precorrin-2 C20-methyltransferase / precorrin-3B C17-methyltransferase: EXE58_16730.
(3) Precorrin 3A => Precorrin 3B. Precorrin 3A + Oxygen + NADH + H+ <=> Precorrin 3B + NAD+ + H2O (R05217, EC 1.14.13.83). Catalysed by precorrin-3B synthase: EXE58_16720.
(4) Precorrin 3B => Precorrin 4. S-Adenosyl-L-methionine + Precorrin 3B <=> S-Adenosyl-L-homocysteine + Precorrin 4 (R05180, EC 2.1.1.131). Catalysed by precorrin-2 C20-methyltransferase / precorrin-3B C17-methyltransferase: EXE58_16730.
(5) Precorrin 4 => Precorrin 5. S-Adenosyl-L-methionine + Precorrin 4 <=> S-Adenosyl-L-homocysteine + Precorrin 5 (R05181, EC 2.1.1.133). Catalysed by precorrin-4/cobalt-precorrin-4 C11-methyltransferase: EXE58_16735.
(6) Precorrin 5 => Precorrin 6X. Precorrin 6X + Acetate + S-Adenosyl-L-homocysteine <=> Precorrin 5 + S-Adenosyl-L-methionine + H2O (R05219, EC 2.1.1.152). Catalysed by precorrin-6A synthase: EXE58_16795.
(7) Precorrin 6X => Precorrin 6Y. Precorrin 6Y + NADP+ <=> Precorrin 6X + NADPH + H+ (R05150, EC 1.3.1.54). Catalysed by precorrin-6A/cobalt-precorrin-6A reductase: EXE58_16785.
(8) Precorrin 6Y => Precorrin 8X. 2 S-Adenosyl-L-methionine + Precorrin 6Y <=> 2 S-Adenosyl-L-homocysteine + Precorrin 8X + CO2 (R05149, EC 2.1.1.132). Catalysed by precorrin-6B C5,15-methyltransferase / cobalt-precorrin-6B C5,C15-methyltransferase: cbiE (EXE58_16740).
(9) Precorrin 8X <=> Hydrogenobyrinate (R05177, EC 5.4.99.61). Catalysed by precorrin-8X/cobalt-precorrin-8 methylmutase: EXE58_16725.
(10) Hydrogenobyrinate => Hydrogenobyrinate a,c diamide. Reaction R05224.
(11) Hydrogenobyrinate a,c diamide => Cob(II)yrinate a,c diamide. Hydrogenobyrinate a,c diamide + Cobalt ion + ATP + H2O <=> Cob(II)yrinate a,c diamide + Orthophosphate + ADP + H+ (R05227, EC 6.6.1.2). Catalysed by cobaltochelatase CobN: cobN (EXE58_16800).

[Reaction sequence 4 (genes listed for only part of it)]
(1) L-Glutamate => L-Glutamyl-tRNA(Glu). tRNA(Glu) + L-Glutamate + ATP <=> L-Glutamyl-tRNA(Glu) + Diphosphate + AMP (R05578, EC 6.1.1.17). Catalysed by glutamyl-tRNA synthetase: EXE58_01215.
(2) L-Glutamyl-tRNA(Glu) => (S)-4-Amino-5-oxopentanoate. Reaction R04109 (EXE58_05270), as in step 1 of reaction sequence 1.
(3) (S)-4-Amino-5-oxopentanoate => 5-Aminolevulinate. Reaction R02272 (hemL), as in step 2 of reaction sequence 1.
(4) 5-Aminolevulinate => Porphobilinogen. Reaction R00036 (hemB), as in step 3 of reaction sequence 1.
(5) Porphobilinogen => Hydroxymethylbilane. Reaction R00084 (hemC), as in step 4 of reaction sequence 1.
(6) Hydroxymethylbilane => Uroporphyrinogen III. Reaction R03165 (EXE58_06390, EXE58_05260), as in step 5 of reaction sequence 1.
(7) Uroporphyrinogen III => Coproporphyrinogen III. Reaction R03197 (hemE), as in step 6 of reaction sequence 1.
(8) Coproporphyrinogen III => Protoporphyrinogen IX. Reaction R03220 or R06895.
(9) Protoporphyrinogen IX => Protoporphyrin. Protoporphyrinogen IX + 3 Oxygen <=> Protoporphyrin + 3 Hydrogen peroxide (R03222, EC 1.3.3.4). Catalysed by protoporphyrinogen/coproporphyrinogen III oxidase: hemG, EXE58_12155.
(10) Protoporphyrin => Heme. Protoporphyrin + Fe2+ <=> Heme + 2 H+ (R00310, EC 4.98.1.1). Catalysed by protoporphyrin/coproporphyrin ferrochelatase: EXE58_16655.

[Reaction sequence 5 (genes listed for only part of it)]
(1) Cob(II)yrinate a,c diamide => Adenosyl cobyrinate a,c diamide. 2 ATP + 2 Cob(II)yrinate a,c diamide + [Reduced NADPH---hemoprotein reductase] <=> 2 Triphosphate + 2 Adenosyl cobyrinate a,c diamide + [Oxidized NADPH---hemoprotein reductase] (R12184, EC 2.5.1.17). Catalysed by cob(I)alamin adenosyltransferase: EXE58_14270; cob(I)alamin adenosyltransferase: cobO (EXE58_14800), cobO (EXE58_16755).
(2) Adenosyl cobyrinate a,c diamide => Adenosyl cobyrinate hexaamide. Adenosyl cobyrinate a,c diamide + 4 L-Glutamine + 4 ATP + 4 H2O <=> Adenosyl cobyrinate hexaamide + 4 L-Glutamate + 4 Orthophosphate + 4 ADP (R05225, EC 6.3.5.10). Catalysed by adenosylcobyric acid synthase: EXE58_09905, EXE58_16790.
(3) Adenosyl cobyrinate hexaamide => Adenosyl cobinamide. ATP + Adenosyl cobyrinate hexaamide + (R)-1-Aminopropan-2-ol <=> ADP + Orthophosphate + Adenosyl cobinamide (R07302, EC 6.3.1.10). Catalysed by adenosylcobinamide-phosphate synthase: EXE58_14805, EXE58_16765.
(4) Adenosyl cobinamide => Adenosyl cobinamide phosphate. Adenosyl cobinamide + ATP <=> Adenosyl cobinamide phosphate + ADP (R05221, EC 2.7.1.156). Catalysed by adenosylcobinamide kinase / adenosylcobinamide-phosphate guanylyltransferase: cobU (EXE58_15310). Alternatively: Adenosyl cobinamide + GTP <=> Adenosyl cobinamide phosphate + GDP (R06558, EC 2.7.1.156). Catalysed by adenosylcobinamide kinase / adenosylcobinamide-phosphate guanylyltransferase: cobU.
  Alternative to steps 3-4: Adenosyl cobyrinate hexaamide => Adenosyl cobinamide phosphate. Adenosyl cobyrinate hexaamide + D-1-Aminopropan-2-ol O-phosphate + ATP <=> Adenosyl cobinamide phosphate + ADP + Orthophosphate (R06529, EC 6.3.1.10). Catalysed by adenosylcobinamide-phosphate synthase: EXE58_14805, EXE58_16765.
(5) Adenosyl cobinamide phosphate => Adenosine-GDP-cobinamide. Adenosyl cobinamide phosphate + GTP <=> Adenosine-GDP-cobinamide + Diphosphate (R05222, EC 2.7.7.62). Catalysed by adenosylcobinamide kinase / adenosylcobinamide-phosphate guanylyltransferase: cobU.
(6) New starting compound: Dimethylbenzimidazole => N1-(5-Phospho-alpha-D-ribosyl)-5,6-dimethylbenzimidazole. Nicotinate D-ribonucleotide + Dimethylbenzimidazole <=> Nicotinate + N1-(5-Phospho-alpha-D-ribosyl)-5,6-dimethylbenzimidazole + H+ (R04148, EC 2.4.2.21). Catalysed by nicotinate-nucleotide--dimethylbenzimidazole phosphoribosyltransferase: cobT (EXE58_15320).
(7) N1-(5-Phospho-alpha-D-ribosyl)-5,6-dimethylbenzimidazole => alpha-Ribazole. Reaction R04594.
(8) Adenosine-GDP-cobinamide + alpha-Ribazole => Cobamide coenzyme. Cobamide coenzyme + GMP <=> Adenosine-GDP-cobinamide + alpha-Ribazole (R05223, EC 2.7.8.26). Catalysed by adenosylcobinamide-GDP ribazoletransferase: EXE58_15315.

[Further reactions]
  Cobalt-sirohydrochlorin => Cobalt-factor III. Cobalt-sirohydrochlorin + S-Adenosyl-L-methionine <=> Cobalt-factor III + S-Adenosyl-L-homocysteine (R05808, EC 2.1.1.151). Catalysed by precorrin-2 C20-methyltransferase / precorrin-3B C17-methyltransferase: EXE58_16730.
  Cobalt-precorrin 4 => Cobalt-precorrin 5A. Cobalt-precorrin 4 + S-Adenosyl-L-methionine <=> Cobalt-precorrin 5A + S-Adenosyl-L-homocysteine (R05810, EC 2.1.1.271). Catalysed by precorrin-4/cobalt-precorrin-4 C11-methyltransferase: EXE58_16735.
  Cobalt-precorrin 6 => Cobalt-dihydro-precorrin 6. Cobalt-precorrin 6 + NADH + H+ <=> Cobalt-dihydro-precorrin 6 + NAD+ (R05812, EC 1.3.1.106). Catalysed by precorrin-6A/cobalt-precorrin-6A reductase: EXE58_16785.
  Cobalt-dihydro-precorrin 6 => Cobalt-precorrin 7. Cobalt-dihydro-precorrin 6 + S-Adenosyl-L-methionine <=> Cobalt-precorrin 7 + S-Adenosyl-L-homocysteine + CO2 (R07774, EC 2.1.1.196). Catalysed by precorrin-6B C5,15-methyltransferase / cobalt-precorrin-6B C5,C15-methyltransferase: cbiE.
  Cobalt-precorrin 7 => Cobalt-precorrin 8. Cobalt-precorrin 7 + S-Adenosyl-L-methionine <=> Cobalt-precorrin 8 + S-Adenosyl-L-homocysteine (R07775, EC 2.1.1.289). Catalysed by precorrin-6B C5,15-methyltransferase / cobalt-precorrin-6B C5,C15-methyltransferase: cbiE.
  Cobalt-precorrin 8 <=> Cobyrinate (R05814, EC 5.4.99.60). Catalysed by precorrin-8X/cobalt-precorrin-8 methylmutase: EXE58_16725.
  Fe-coproporphyrin III => Heme. Fe-coproporphyrin III + 2 S-Adenosyl-L-methionine <=> Heme + 2 CO2 + 2 5'-Deoxyadenosine + 2 L-Methionine (R12002, EC 1.3.98.6). Catalysed by AdoMet-dependent heme synthase: EXE58_03660.
  Cob(I)yrinate a,c diamide => Adenosyl cobyrinate a,c diamide. Cob(I)yrinate a,c diamide + ATP <=> Adenosyl cobyrinate a,c diamide + Triphosphate (R05220, EC 2.5.1.17). Catalysed by cob(I)alamin adenosyltransferase: EXE58_14270; cob(I)alamin adenosyltransferase: cobO.
  Uroporphyrinogen I => Coproporphyrinogen I. Uroporphyrinogen I <=> Coproporphyrinogen I + 4 CO2 (R04972, EC 4.1.1.37). Catalysed by uroporphyrinogen decarboxylase: hemE.
  Protoporphyrin => Magnesium protoporphyrin. ATP + Protoporphyrin + Magnesium cation + H2O <=> ADP + Orthophosphate + Magnesium protoporphyrin + 2 H+ (R03877, EC 6.6.1.1). Catalysed by magnesium chelatase subunit D: EXE58_16745; magnesium chelatase subunit I: EXE58_03245.
  Heme => Heme O. Heme + H2O + trans,trans-Farnesyl diphosphate <=> Heme O + Diphosphate (R07411, EC 2.5.1.141). Catalysed by heme o synthase: EXE58_18130.
  Heme O => Heme A. Heme O + H2O + 2 Acceptor <=> Heme A + 2 Reduced acceptor (R07412, EC 1.17.99.9). Catalysed by heme a synthase: EXE58_18120.
  Cob(I)alamin => Cobamide coenzyme. ATP + Cob(I)alamin <=> Triphosphate + Cobamide coenzyme (R01492, EC 2.5.1.17). Catalysed by cob(I)alamin adenosyltransferase: EXE58_14270; cob(I)alamin adenosyltransferase: cobO.
  Cobinamide => Adenosyl cobinamide. ATP + Cobinamide <=> Triphosphate + Adenosyl cobinamide (R07268, EC 2.5.1.17). Catalysed by cob(I)alamin adenosyltransferase: EXE58_14270; cob(I)alamin adenosyltransferase: cobO.

The pathway described above: Porphyrin metabolism - Nocardioides seonyuensis
KEGG pathway nsn00860
Class: Metabolism > Metabolism of cofactors and vitamins

[Modules complete in this genome]
  Siroheme biosynthesis, glutamyl-tRNA => siroheme (M00846)
  Heme biosynthesis, bacteria, glutamyl-tRNA => coproporphyrin III => heme (M00926)
